A KEGG organism pathway
Organism: Terrilactibacillus sp. S3-3 (Prokaryotes > Bacteria > Bacilli > Terrilactibacillus)
Derived from the reference map by orthology, which does not show that the pathway is active here.
Only part of this genome's gene assignments is listed here.

Reactions:
* Pyruvate + L-Aspartate 4-semialdehyde => (2S,4S)-4-Hydroxy-2,3,4,5-tetrahydrodipicolinate. L-Aspartate 4-semialdehyde + Pyruvate <=> (2S,4S)-4-Hydroxy-2,3,4,5-tetrahydrodipicolinate + H2O (R10147, EC 4.3.3.7). Catalysed by 4-hydroxy-tetrahydrodipicolinate synthase: dapA (QS257_13200).

Name of this pathway: Monobactam biosynthesis - Terrilactibacillus sp. S3-3
KEGG pathway tei00261
Class: Metabolism > Biosynthesis of other secondary metabolites

Monobactams are beta-lactam antibiotics containing a monocyclic beta-lactam nucleus, which is structurally different from penicillin and cephalosporin core structures with another fused ring. This diagram shows biosynthesis of nocardicin A, a naturally occurring monobactam, via the pentapeptide formed by condensation of L-4-hydroxyphenylglycine (L-pHPG), L-arginine and L-serine. Other naturally occurring monobactams are also shown but the biosynthetic pathway is not yet fully characterized. Sulfazecin and other 3-aminomonobactamic acid derivatives are derived from serine or threonine, and tabtoxinine-beta-lactam is a phytotoxin. Aztreonam, a synthetic monobactam originally isolated as SQ 26,180 from Chromobacterium violaceum, is the first clinically used monobactam.
